Enterobactin biosynthesis in Pectobacterium fontis

Class: Siderophore biosynthesis. Proteins placed by automatic annotation (unreviewed entries).

Member. Genes: OI69_17950 (A0A7V8L3T3)
  apo-[aryl-carrier protein] + CoA = holo-[aryl-carrier protein] + adenosine 3',5'-bisphosphate + H(+) [RHEA:48404]
  apo-[peptidyl-carrier protein] + CoA = holo-[peptidyl-carrier protein] + adenosine 3',5'-bisphosphate + H(+) [RHEA:46228]
